Organism: Paranoxybacillus vitaminiphilus. Proteins placed by automatic annotation (unreviewed entries).

Sub-pathway: D-glyceraldehyde 3-phosphate and beta-D-fructose 6-phosphate from D-ribose 5-phosphate and D-xylulose 5-phosphate (non-oxidative stage)
Step 2 of 3: transaldolase (EC 2.2.1.2). Genes: tal (B0I26_104121, A0A327YQS3)
  D-sedoheptulose 7-phosphate + D-glyceraldehyde 3-phosphate = D-erythrose 4-phosphate + beta-D-fructose 6-phosphate [RHEA:17053]

Sub-pathway: D-ribulose 5-phosphate from D-glucose 6-phosphate (oxidative stage)
Step 1 of 3: glucose-6-phosphate dehydrogenase (NADP(+)) (EC 1.1.1.49); glucose-6-phosphate dehydrogenase [NAD(P)(+)] (EC 1.1.1.363). Genes: zwf (B0I26_12043, A0A327Y5D0), zwf (B0I26_102267, A0A327YRD2)
  D-glucose 6-phosphate + NADP(+) = 6-phospho-D-glucono-1,5-lactone + NADPH + H(+) [RHEA:15841]
Step 3 of 3: phosphogluconate dehydrogenase (NADP(+)-dependent, decarboxylating) (EC 1.1.1.44). Genes: B0I26_102269 (A0A327YPV5)
  6-phospho-D-gluconate + NADP(+) = D-ribulose 5-phosphate + CO2 + NADPH [RHEA:10116]

Pathway: pentose phosphate pathway (carbohydrate degradation) in Paranoxybacillus vitaminiphilus.
